CTP biosynthesis via de novo pathway in Methanobrevibacter oralis

Class: Pyrimidine metabolism. Proteins placed by automatic annotation (unreviewed entries).

Sub-pathway: UDP from UMP (UMPK route)
Step 1 of 1: UMP kinase (EC 2.7.4.22). Genes: mosB (MBORA_12150, A0A162FMZ4)
  UMP + ATP = UDP + ADP [RHEA:24400]

Sub-pathway: CTP from UDP
Step 2 of 2: CTP synthase (glutamine hydrolyzing) (EC 6.3.4.2). Genes: pyrG (MBORA_20100, A0A165YWE5)
  UTP + L-glutamine + ATP + H2O = CTP + L-glutamate + ADP + phosphate + 2 H(+) [RHEA:26426]
  L-glutamine + H2O = L-glutamate + NH4(+) [RHEA:15889]
  UTP + NH4(+) + ATP = CTP + ADP + phosphate + 2 H(+) [RHEA:16597]
